Arginine and proline metabolism in Sporomusa ovata DSM 2662
Subsystem of EMBL GEMs Sporomusa ovata DSM 2662, a genome-scale metabolic model of Sporomusa ovata DSM 2662. It holds 29 reactions and 28 genes.
The model file names no subsystems; reactions are grouped by the subsystem or pathway that their identifiers have in BiGG, VMH, KEGG or MetaCyc, so a group may be only a fragment of its pathway.

- S-Adenosyl-L-methionine + H+ → S-Adenosylmethioninamine + CO2 in the cytosol. Adenosylmethionine decarboxylase (EC 4.1.1.50), encoded by WP_021168578.1 or WP_021168647.1.
- S-Adenosylmethioninamine + Putrescine → 5-Methylthioadenosine + H+ + Spermidine in the cytosol. Spermidine synthase (EC 2.5.1.16), encoded by WP_021166903.1.
- 5-Methylthioadenosine + Phosphate → Adenine + 5-Methylthio-5-deoxy-D-ribose 1-phosphate in the cytosol. 5  methylthioadenosine phosphorylase (EC 2.4.2.28), encoded by WP_021170508.1.
- 5-Methylthio-5-deoxy-D-ribose 1-phosphate ⇌ 5-Methylthio-5-deoxy-D-ribulose 1-phosphate in the cytosol. 5-methylthioribose-1-phosphate isomerase (EC 5.3.1.23), encoded by WP_021170507.1.
- 5-Methylthio-5-deoxy-D-ribulose 1-phosphate → H2O + 2,3-diketo-5-methylthio-1-phosphopentane in the cytosol. 5-Methylthio-5-deoxy-D-ribulose 1-phosphate dehydratase (EC 4.2.1.109), no gene assigned.
- H2O + O2 + 2,3-diketo-5-methylthio-1-phosphopentane → Formate + 2 H+ + Phosphate + 2-keto-4-methylthiobutyrate in the cytosol. 2,3-diketo-5-methylthio-1-phosphopentane degradation reaction, no gene assigned.
- L-Glutamate + 2-keto-4-methylthiobutyrate → 2-Oxoglutarate + L-Methionine in the cytosol. 2-keto-4-methylthiobutyrate transamination (EC 2.6.1.5, 2.6.1.57), encoded by WP_021170199.1.
- 4-Aminobutanoate + 2-Oxoglutarate → L-Glutamate + Succinic semialdehyde in the cytosol. 4-aminobutyrate transaminase (EC 2.6.1.19), encoded by WP_021169789.1 or WP_081658665.1.
- Acetyl-CoA + L-Glutamate → N-Acetyl-L-glutamate + CoA + H+ in the cytosol. N-acetylglutamate synthase (EC 2.3.1.1), encoded by WP_021168796.1 or WP_021170226.1.
- N-Acetyl-L-glutamate + ATP → N-Acetyl-L-glutamyl 5-phosphate + ADP in the cytosol. Acetylglutamate kinase (EC 2.7.2.8), encoded by WP_021168797.1.
- N-Acetyl-L-glutamate 5-semialdehyde + NADP+ + Phosphate ⇌ N-Acetyl-L-glutamyl 5-phosphate + H+ + NADPH in the cytosol. N-acetyl-g-glutamyl-phosphate reductase (EC 1.2.1.38), encoded by WP_021168795.1.
- N2-Acetyl-L-ornithine + 2-Oxoglutarate ⇌ N-Acetyl-L-glutamate 5-semialdehyde + L-Glutamate in the cytosol. Acetylornithine transaminase (EC 2.6.1.11), encoded by WP_021168798.1.
- ATP + L-Glutamate → ADP + L-Glutamate 5-phosphate in the cytosol. Glutamate 5-kinase (EC 2.7.2.11), encoded by WP_021167253.1 or WP_021171021.1.
- L-Glutamate 5-phosphate + H+ + NADPH → L-Glutamate 5-semialdehyde + NADP+ + Phosphate in the cytosol. Glutamate-5-semialdehyde dehydrogenase (EC 1.2.1.41), encoded by WP_021167254.1.
- L-Glutamate 5-semialdehyde → 1-Pyrroline-5-carboxylate + H+ + H2O in the cytosol. L-glutamate 5-semialdehyde dehydratase (spontaneous), spontaneous (no gene).
- 1-Pyrroline-5-carboxylate + 2 H+ + NADPH → NADP+ + L-Proline in the cytosol. Pyrroline-5-carboxylate reductase (EC 1.5.1.2), encoded by WP_021170591.1.
- 1-Pyrroline-5-carboxylate + 2 H+ + NADH → NAD+ + L-Proline in the cytosol. Pyrroline-5-carboxylate reductase(nadh) (EC 1.5.99.8), encoded by WP_021170591.1.
- H2O + NAD+ + Succinic semialdehyde → 2 H+ + NADH + Succinate in the cytosol. Succinate-semialdehyde dehydrogenase (NAD) (EC 1.2.1.24), encoded by WP_021171034.1.
- 2-Oxoglutarate + Ornithine → L-Glutamate + L-Glutamate 5-semialdehyde in the cytosol. Ornithine transaminase (EC 2.6.1.13), encoded by WP_021170601.1.
- 2-Oxoglutarate + Putrescine → 4-Aminobutanal + L-Glutamate in the cytosol. Putrescine Transaminase (EC 2.6.1.82), encoded by WP_021170601.1.
- 4-Aminobutanal + H2O + NAD+ → 4-Aminobutanoate + 2 H+ + NADH in the cytosol. Aminobutyraldehyde dehydrogenase (EC 1.2.1.3), no gene assigned.
- 3 H2O + 2 NAD+ + 2,3-diketo-5-methylthio-1-phosphopentane → Formate + 4 H+ + 2 NADH + Phosphate + 2-keto-4-methylthiobutyrate in the cytosol. 2,3-diketo-5-methylthio-1-phosphopentane degradation reaction, no gene assigned.
- H2O + L-Prolinylglycine → Glycine + L-Proline in the cytosol. Aminopeptidase (pro-gly), encoded by WP_021167979.1 or WP_021170651.1.
- 2 ATP + L-Glutamine + H2O + Bicarbonate → 2 ADP + Carbamoyl phosphate + L-Glutamate + 2 H+ + Phosphate in the cytosol. Carbamoyl-phosphate synthase (glutamine-hydrolysing) (EC 6.3.5.5), encoded by WP_021171473.1 and WP_021171474.1.
- Carbamoyl phosphate + Ornithine ⇌ L-Citrulline + H+ + Phosphate in the cytosol. Ornithine carbamoyltransferase (EC 2.1.3.3), encoded by WP_021168799.1.
- L-Aspartate + ATP + L-Citrulline → AMP + N(omega)-(L-Arginino)succinate + H+ + Diphosphate in the cytosol. Argininosuccinate synthase (EC 6.3.4.5), encoded by WP_037591584.1.
- N(omega)-(L-Arginino)succinate ⇌ L-Arginine + Fumarate in the cytosol. Argininosuccinate lyase (EC 4.3.2.1), encoded by WP_021168801.1.
- L-Arginine + H+ → Agmatine + CO2 in the cytosol. Arginine decarboxylase (EC 4.1.1.19), encoded by WP_051171588.1.
- H+ + Ornithine → CO2 + Putrescine in the cytosol. Ornithine Decarboxylase (EC 4.1.1.17), encoded by WP_021168455.1 or WP_051171588.1.

Genes: WP_021169789.1, WP_081658665.1, WP_021168797.1, WP_021168796.1, WP_021170226.1, WP_021168798.1, WP_021168578.1, WP_021168647.1, WP_021168795.1, WP_021167979.1, WP_021170651.1, WP_051171588.1, WP_021168801.1, WP_037591584.1, WP_021171473.1, WP_021171474.1, WP_021167254.1, WP_021167253.1, WP_021171021.1, WP_021170508.1, WP_021170507.1, WP_021168799.1, WP_021168455.1, WP_021170601.1, WP_021170591.1, WP_021166903.1, WP_021171034.1, WP_021170199.1